# Prion disease - Macaca thibetana thibetana (Pere David's macaque)
KEGG pathway mthb05020
Organism: Macaca thibetana thibetana (Pere David's macaque) (Eukaryotes > Animals > Mammals > Primates)
Projected from a reference pathway through KEGG orthologs, so not all of it need apply to this organism.
Class: Human Diseases > Neurodegenerative disease

Interactions and regulation (reference wiring, genes placed by orthology)
* Key: -> activation, -| inhibition, => induced expression, =| repressed expression, --- binding, -+- dissociation, ..> indirect effect, -/- lost interaction, ... state change.
* PRNP ... PRNP
* PRNP --- NCAM1/NCAM2; LAMC1
* PRNP -> STIP1; FYN
* PRNP -> SOD1 (indirect effect)
* PRNP -| BAX (indirect effect)
* STIP1 -> 3',5'-Cyclic AMP
* 3',5'-Cyclic AMP -> PRKACG/PRKACA/PRKACB
* PRNP --- HSPA5
* Calcium cation -> PPP3CA group (PPP3CA, PPP3CC, PPP3CB, PPP3R1, PPP3R2)
* PPP3CA group -> BAD (dephosphorylation)
* PRNP -| HSPA5
* PRNP -> RYR1/RYR2/RYR3; ITPR1/ITPR2/ITPR3 (indirect effect)
* HSPA5 -| EIF2AK3
* EIF2AK3 -> EIF2S1
* EIF2S1 -> ATF4
* ATF4 => DDIT3
* 126935004 [CASP12] -> CASP3
* PRNP -| CACNA1B group (CACNA1B, CACNA1C, CACNA1D, CACNA1F, CACNA1S)
* PRNP -| the complex of PSMA6 group (PSMA6, PSMA2, PSMA4, PSMA7, PSMA8, PSMA5, PSMA1, PSMA3, PSMB6, PSMB7, PSMB3, PSMB2, PSMB5, PSMB1, PSMB4, 126950077 [PSMA3], 126959288 [PSMB3]) + PSMC2 group (PSMC2, PSMC1, PSMC4, PSMC6, PSMC3, PSMC5, PSMD2, PSMD1, PSMD3, PSMD9, PSMD12, PSMD11, PSMD6, PSMD7, PSMD13, PSMD4, PSMD14, PSMD8, ADRM1, SEM1, 126949685 [PSMC1])
* APAF1 -> CASP9
* CASP9 -> CASP3
* 126932751 [CYC] group (126932751 [CYC], 126936610 [CYC], 126937973 [CYC], 126941401 [CYC], 126942126 [CYC], 126944405 [CYC], 126947125 [CYC], 126949081 [CYC], 126951393 [CYC], 126952962 [CYC], 126961774 [CYC]) -> CASP9
* PRNP ... PRNP
* PRNP ... PRNP
* PRNP -> NOTCH1 (indirect effect)
* PRNP -> CAV1/CAV2/CAV3
* CAV1/CAV2/CAV3 -> FYN
* FYN -> PIK3CA group (PIK3CA, PIK3CB, PIK3CD, PIK3R2, PIK3R1, PIK3R3)
* PIK3CA group -> PRKCD
* PRKCD -> the complex of CYBB + 126944340 [CYBA] + NCF1 + NCF2 + RAC1/RAC2/126954326 [RAC1] + NCF4
* the complex of CYBB + 126944340 [CYBA] + NCF1 + NCF2 + RAC1/RAC2/126954326 [RAC1] + NCF4 -> MAPK1/MAPK3
* the complex of CYBB + 126944340 [CYBA] + NCF1 + NCF2 + RAC1/RAC2/126954326 [RAC1] + NCF4 -> Hydrogen peroxide/Superoxide
* MAPK1/MAPK3 -> CREB1 group (CREB1, ATF2, ATF4, CREB3L4, CREB3L1, CREB3, CREB3L3, CREB3L2, CREB5, ATF6B)
* CREB1 group => EGR1
* EGR1 => CCL5
* PRNP -> GSK3B; CSNK2A2/CSNK2A1/CSNK2B
* CSNK2A2/CSNK2A1/CSNK2B -| KIF5A group (KIF5A, KIF5C, KIF5B, KLC2, KLC3, KLC4, KLC1) (phosphorylation)
* GSK3B -| KIF5A group (phosphorylation)

Genes
* 126956207: succinate dehydrogenase (ubiquinone) flavoprotein subunit [K00234; EC 1.3.5.1]
* SDHA (126957442): succinate dehydrogenase (ubiquinone) flavoprotein subunit [K00234; EC 1.3.5.1]
* SDHB (126955714): succinate dehydrogenase (ubiquinone) iron-sulfur subunit [K00235; EC 1.3.5.1]
* SDHC (126936808): succinate dehydrogenase (ubiquinone) cytochrome b560 subunit [K00236]
* 126950253: succinate dehydrogenase (ubiquinone) cytochrome b560 subunit [K00236]
* 126956192: succinate dehydrogenase (ubiquinone) cytochrome b560 subunit [K00236]
* 126961220: succinate dehydrogenase (ubiquinone) cytochrome b560 subunit [K00236]
* 126961462: succinate dehydrogenase (ubiquinone) cytochrome b560 subunit [K00236]
* 126962850: succinate dehydrogenase (ubiquinone) cytochrome b560 subunit [K00236]
* SDHD (126935807): succinate dehydrogenase (ubiquinone) membrane anchor subunit [K00237]
* 126930673: ubiquinol-cytochrome c reductase iron-sulfur subunit [K00411; EC 7.1.1.8]
* 126943623: ubiquinol-cytochrome c reductase iron-sulfur subunit [K00411; EC 7.1.1.8]
* 126960981: ubiquinol-cytochrome c reductase cytochrome c1 subunit [K00413]
* 126948676: cytochrome b-c1 complex subunit 1, mitochondrial [K00414]
* 126944495: cytochrome b-c1 complex subunit 2, mitochondrial [K00415]
* 126934429: ubiquinol-cytochrome c reductase subunit 6 [K00416]
* 126937178: ubiquinol-cytochrome c reductase subunit 6 [K00416]
* 126954785: ubiquinol-cytochrome c reductase subunit 6 [K00416]
* 126961549: ubiquinol-cytochrome c reductase subunit 6 [K00416]
* 126960839: ubiquinol-cytochrome c reductase subunit 7 [K00417]
* 126954793: ubiquinol-cytochrome c reductase subunit 8 [K00418]
* 126956035: ubiquinol-cytochrome c reductase subunit 8 [K00418]
* 126963991: ubiquinol-cytochrome c reductase subunit 9 [K00419]
* 126942883: ubiquinol-cytochrome c reductase subunit 10 [K00420]
* PIK3CA (126947557): phosphatidylinositol 4,5-bisphosphate 3-kinase catalytic subunit alpha isoform [K00922; EC 2.7.1.153]
* PIK3CB (126948170): phosphatidylinositol 4,5-bisphosphate 3-kinase catalytic subunit beta isoform [K00922; EC 2.7.1.153]
* PIK3CD (126952893): phosphatidylinositol 4,5-bisphosphate 3-kinase catalytic subunit delta isoform isoform X1 [K00922; EC 2.7.1.153]
* APAF1 (126931282): apoptotic protease-activating factor [K02084]
* ATP5PB (126930054): ATP synthase F(0) complex subunit B1, mitochondrial [K02127]
* 126951623: LOW QUALITY PROTEIN: ATP synthase F(0) complex subunit B1, mitochondrial-like [K02127]
* 126955326: ATP synthase F(0) complex subunit B1, mitochondrial [K02127]
* 126930915: ATP synthase F(0) complex subunit C1, mitochondrial-like [K02128]
* ATP5MC2 (126931179): ATP synthase F(0) complex subunit C2, mitochondrial isoform X1 [K02128]
* ATP5MC3 (126932708): ATP synthase F(0) complex subunit C3, mitochondrial [K02128]
* ATP5MC1 (126939892): ATP synthase F(0) complex subunit C1, mitochondrial [K02128]
* 126940287: ATP synthase F(0) complex subunit C1, mitochondrial-like [K02128]
* 126942840: ATP synthase F(0) complex subunit C1, mitochondrial-like [K02128]
* 126949063: ATP synthase F(0) complex subunit C2, mitochondrial-like [K02128]
* 126954576: ATP synthase F(0) complex subunit C1, mitochondrial-like [K02128]
* 126959053: ATP synthase F(0) complex subunit C3, mitochondrial-like [K02128]
* 126963773: ATP synthase F(0) complex subunit C3, mitochondrial [K02128]
* 126964152: ATP synthase F(0) complex subunit C3, mitochondrial-like [K02128]
* ATP5PF (126950759): ATP synthase-coupling factor 6, mitochondrial [K02131]
* ATP5F1A (126941410): ATP synthase subunit alpha, mitochondrial [K02132]
* ATP5F1B (126930379): ATP synthase subunit beta, mitochondrial isoform X1 [K02133; EC 7.1.2.2]
* ATP5F1D (126942994): ATP synthase subunit delta, mitochondrial isoform X1 [K02134]
* ATP5F1E (126929356): ATP synthase subunit epsilon, mitochondrial [K02135]
* ATP5F1C (126962920): ATP synthase subunit gamma, mitochondrial isoform X1 [K02136]
* 126933171: ATP synthase subunit O, mitochondrial-like [K02137]
* ATP5PO (126950727): ATP synthase subunit O, mitochondrial [K02137]
* 126934985: ATP synthase subunit d, mitochondrial-like [K02138]
* ATP5PD (126939263): ATP synthase subunit d, mitochondrial isoform X1 [K02138]
* 126954618: ATP synthase subunit d, mitochondrial-like [K02138]
* BAD (126935617): Bcl-2-antagonist of cell death [K02158]
* BAX (126943600): apoptosis regulator BAX isoform X1 [K02159]
* CASP3 (126954341): caspase-3 [K02187; EC 3.4.22.56]
* 126934981: cytochrome c oxidase subunit 4 [K02263]
* 126944333: cytochrome c oxidase subunit 4 [K02263]
* 126964308: cytochrome c oxidase subunit 4 [K02263]
* 126959142: cytochrome c oxidase subunit 5a [K02264]
* 126960028: cytochrome c oxidase subunit 5a [K02264]
* 126934339: cytochrome c oxidase subunit 5b [K02265]
* 126936073: cytochrome c oxidase subunit 5b [K02265]
* 126956094: cytochrome c oxidase subunit 5b [K02265]
* 126944266: cytochrome c oxidase subunit 6a [K02266]
* 126946802: cytochrome c oxidase subunit 6a [K02266]
* 126939820: cytochrome c oxidase subunit 6b [K02267]
* 126941943: cytochrome c oxidase subunit 6b [K02267]
* 126943264: cytochrome c oxidase subunit 6b [K02267]
* 126954498: cytochrome c oxidase subunit 6c [K02268]
* 126961151: cytochrome c oxidase subunit 6c [K02268]
* COX7A2L (126934205): cytochrome c oxidase subunit 7a [K02270]
* 126942121: cytochrome c oxidase subunit 7a [K02270]
* 126946168: cytochrome c oxidase subunit 7a [K02270]
* 126946829: cytochrome c oxidase subunit 7a [K02270]
* 126951565: cytochrome c oxidase subunit 7a [K02270]
* 126952142: cytochrome c oxidase subunit 7a [K02270]
* 126942189: cytochrome c oxidase subunit 7b [K02271]
* 126946324: cytochrome c oxidase subunit 7b [K02271]
* 126955253: cytochrome c oxidase subunit 7b [K02271]
* 126930116: cytochrome c oxidase subunit 7c [K02272]
* 126933618: cytochrome c oxidase subunit 7c [K02272]
* 126938620: cytochrome c oxidase subunit 7c [K02272]
* 126943807: cytochrome c oxidase subunit 7c [K02272]
* 126946671: cytochrome c oxidase subunit 7c [K02272]
* 126952688: cytochrome c oxidase subunit 7c [K02272]
* 126956722: cytochrome c oxidase subunit 7c [K02272]
* 126957169: cytochrome c oxidase subunit 7c [K02272]
* 126957397: cytochrome c oxidase subunit 7c [K02272]
* 126958011: cytochrome c oxidase subunit 7c [K02272]
* 126958869: cytochrome c oxidase subunit 7c [K02272]
* 126960733: cytochrome c oxidase subunit 7c [K02272]
* 126935615: cytochrome c oxidase subunit 8 [K02273]
* 126959711: cytochrome c oxidase subunit 8 [K02273]
* NOTCH1 (126936867): neurogenic locus notch homolog protein 1 [K02599]
* PIK3R2 (126942202): phosphatidylinositol 3-kinase regulatory subunit beta isoform X1 [K02649]
* PIK3R1 (126956531): phosphatidylinositol 3-kinase regulatory subunit alpha isoform X1 [K02649]
* PIK3R3 (126961422): phosphatidylinositol 3-kinase regulatory subunit gamma isoform X1 [K02649]
* PSMA1 (126936605): proteasome subunit alpha type-1 [K02725; EC 3.4.25.1]
* PSMA2 (126950177): proteasome subunit alpha type-2 [K02726; EC 3.4.25.1]
* 126950077: LOW QUALITY PROTEIN: proteasome subunit alpha type-3-like [K02727; EC 3.4.25.1]
* PSMA3 (126959922): proteasome subunit alpha type-3 isoform X1 [K02727; EC 3.4.25.1]
* PSMA4 (126960062): proteasome subunit alpha type-4 [K02728; EC 3.4.25.1]
* PSMA5 (126930104): proteasome subunit alpha type-5 isoform X1 [K02729; EC 3.4.25.1]
* PSMA6 (126959174): proteasome subunit alpha type-6 isoform X1 [K02730; EC 3.4.25.1]
* PSMA7 (126929078): proteasome subunit alpha type-7 [K02731; EC 3.4.25.1]
* PSMA8 (126940977): proteasome subunit alpha-type 8 isoform X1 [K02731; EC 3.4.25.1]
* PSMB1 (126952482): proteasome subunit beta type-1 [K02732; EC 3.4.25.1]
* PSMB2 (126960876): proteasome subunit beta type-2 [K02734; EC 3.4.25.1]
* PSMB3 (126938564): proteasome subunit beta type-3 isoform X1 [K02735; EC 3.4.25.1]
* 126959288: proteasome subunit beta type-3-like [K02735; EC 3.4.25.1]
* PSMB4 (126932440): proteasome subunit beta type-4 [K02736; EC 3.4.25.1]
* PSMB5 (126958306): proteasome subunit beta type-5 [K02737; EC 3.4.25.1]
* PSMB6 (126939764): proteasome subunit beta type-6 [K02738; EC 3.4.25.1]
* PSMB7 (126937216): proteasome subunit beta type-7 [K02739; EC 3.4.25.1]
* PSMD2 (126948430): 26S proteasome regulatory subunit N1 [K03028]
* PSMD4 (126932170): 26S proteasome regulatory subunit N10 [K03029]
* PSMD14 (126932948): 26S proteasome non-ATPase regulatory subunit 14 [K03030]
* PSMD8 (126942058): 26S proteasome regulatory subunit N12 [K03031]
* PSMD1 (126932353): 26S proteasome regulatory subunit N2 [K03032]
* PSMD3 (126938459): 26S proteasome regulatory subunit N3 [K03033]
* PSMD12 (126938351): 26S proteasome regulatory subunit N5 [K03035]
* PSMD11 (126938990): 26S proteasome regulatory subunit N6 [K03036]
* PSMD6 (126948827): 26S proteasome regulatory subunit N7 [K03037]
* PSMD7 (126944080): 26S proteasome regulatory subunit N8 [K03038]
* PSMD13 (126936318): 26S proteasome regulatory subunit N9 [K03039]
* PSMC2 (126949873): 26S proteasome regulatory subunit T1 [K03061]
* 126949685: 26S proteasome regulatory subunit T2 [K03062]
* PSMC1 (126959662): 26S proteasome regulatory subunit T2 [K03062]
* PSMC4 (126942045): 26S proteasome regulatory subunit T3 [K03063]
* PSMC6 (126958521): 26S proteasome regulatory subunit T4 [K03064]
* PSMC3 (126936384): 26S proteasome regulatory subunit T5 [K03065]
* PSMC5 (126939552): 26S proteasome regulatory subunit T6 [K03066]
* GSK3B (126949239): glycogen synthase kinase-3 beta isoform X1 [K03083; EC 2.7.11.26]
* CSNK2A2 (126943871): casein kinase II subunit alpha' [K03097; EC 2.7.11.1]
* CSNK2A1 (126964242): casein kinase II subunit alpha isoform X1 [K03097; EC 2.7.11.1]
* CSNK2B (126953128): casein kinase II subunit beta [K03115]
* TNF (126953141): tumor necrosis factor isoform X1 [K03156]
* EIF2S1 (126958657): translation initiation factor 2 subunit 1 [K03237]
* HSPA8 (126934789): heat shock cognate 71 kDa protein [K03283]
* 126943192: LOW QUALITY PROTEIN: heat shock cognate 71 kDa protein-like [K03283]
* HSPA1B (126953203): heat shock 70 kDa protein 1B [K03283]
* 126953204: LOW QUALITY PROTEIN: heat shock 70 kDa protein 1A-like [K03283]
* HSPA1L (126953205): heat shock 70 kDa protein 1-like [K03283]
* 126947324: NADH-ubiquinone oxidoreductase chain 5-like [K03883; EC 7.1.1.2]
* NDUFS1 (126932178): NADH dehydrogenase (ubiquinone) Fe-S protein 1 [K03934; EC 7.1.1.2]
* 126935729: NADH dehydrogenase (ubiquinone) Fe-S protein 2 [K03935; EC 7.1.1.2]
* 126935957: NADH dehydrogenase (ubiquinone) Fe-S protein 2 [K03935; EC 7.1.1.2]
* NDUFS3 (126936392): NADH dehydrogenase (ubiquinone) Fe-S protein 3 [K03936; EC 7.1.1.2]
* 126945830: NADH dehydrogenase (ubiquinone) Fe-S protein 3 [K03936; EC 7.1.1.2]
* NDUFS4 (126956863): NADH dehydrogenase (ubiquinone) Fe-S protein 4 [K03937]
* 126938277: NADH dehydrogenase (ubiquinone) Fe-S protein 5 [K03938]
* NDUFS5 (126960994): NADH dehydrogenase (ubiquinone) Fe-S protein 5 [K03938]
* 126961122: NADH dehydrogenase (ubiquinone) Fe-S protein 5 [K03938]
* 126963401: NADH dehydrogenase (ubiquinone) Fe-S protein 5 [K03938]
* NDUFS6 (126957428): NADH dehydrogenase (ubiquinone) Fe-S protein 6 [K03939]
* NDUFS7 (126942790): NADH dehydrogenase (ubiquinone) Fe-S protein 7 [K03940; EC 7.1.1.2]
* NDUFS8 (126935402): NADH dehydrogenase (ubiquinone) Fe-S protein 8 [K03941; EC 7.1.1.2]
* NDUFV1 (126935373): NADH dehydrogenase (ubiquinone) flavoprotein 1 [K03942; EC 7.1.1.2]
* 126930135: NADH dehydrogenase (ubiquinone) flavoprotein 2 [K03943; EC 7.1.1.2]
* NDUFV2 (126941129): NADH dehydrogenase (ubiquinone) flavoprotein 2 [K03943; EC 7.1.1.2]
* NDUFV3 (126950655): NADH dehydrogenase (ubiquinone) flavoprotein 3 [K03944]
* 126932207: NADH dehydrogenase (ubiquinone) 1 alpha subcomplex subunit 1 [K03945]
* 126941467: NADH dehydrogenase (ubiquinone) 1 alpha subcomplex subunit 1 [K03945]
* NDUFA1 (126946139): NADH dehydrogenase (ubiquinone) 1 alpha subcomplex subunit 1 [K03945]
* 126950258: NADH dehydrogenase (ubiquinone) 1 alpha subcomplex subunit 2 [K03946]
* NDUFA2 (126957346): NADH dehydrogenase (ubiquinone) 1 alpha subcomplex subunit 2 [K03946]
* 126942379: NADH dehydrogenase (ubiquinone) 1 alpha subcomplex subunit 3 [K03947]
* 126942872: NADH dehydrogenase (ubiquinone) 1 alpha subcomplex subunit 3 [K03947]
* NDUFA3 (126943346): NADH dehydrogenase (ubiquinone) 1 alpha subcomplex subunit 3 [K03947]
* 126944267: NADH dehydrogenase (ubiquinone) 1 alpha subcomplex subunit 3 [K03947]
* 126956821: NADH dehydrogenase (ubiquinone) 1 alpha subcomplex subunit 3 [K03947]
* COXFA4L2 (126930414): NADH dehydrogenase (ubiquinone) 1 alpha subcomplex subunit 4 [K03948]
* 126945886: NADH dehydrogenase (ubiquinone) 1 alpha subcomplex subunit 4 [K03948]
* COXFA4 (126949986): NADH dehydrogenase (ubiquinone) 1 alpha subcomplex subunit 4 [K03948]
* 126956036: NADH dehydrogenase (ubiquinone) 1 alpha subcomplex subunit 4 [K03948]
* 126958389: NADH dehydrogenase (ubiquinone) 1 alpha subcomplex subunit 4 [K03948]
* 126960684: NADH dehydrogenase (ubiquinone) 1 alpha subcomplex subunit 4 [K03948]
* 126962403: NADH dehydrogenase (ubiquinone) 1 alpha subcomplex subunit 4 [K03948]
* 126963966: NADH dehydrogenase (ubiquinone) 1 alpha subcomplex subunit 4 [K03948]
* 126938104: NADH dehydrogenase (ubiquinone) 1 alpha subcomplex subunit 5 [K03949]
* 126949375: NADH dehydrogenase (ubiquinone) 1 alpha subcomplex subunit 5 [K03949]
* NDUFA5 (126949807): NADH dehydrogenase (ubiquinone) 1 alpha subcomplex subunit 5 [K03949]
* 126953759: NADH dehydrogenase (ubiquinone) 1 alpha subcomplex subunit 5 [K03949]
* 126960621: NADH dehydrogenase (ubiquinone) 1 alpha subcomplex subunit 5 [K03949]
* NDUFA6 (126963639): NADH dehydrogenase (ubiquinone) 1 alpha subcomplex subunit 6 [K03950]
* NDUFA7 (126942854): NADH dehydrogenase (ubiquinone) 1 alpha subcomplex subunit 7 [K03951]
* NDUFA8 (126937961): NADH dehydrogenase (ubiquinone) 1 alpha subcomplex subunit 8 [K03952]
* NDUFA9 (126931739): NADH dehydrogenase (ubiquinone) 1 alpha subcomplex subunit 9 [K03953]
* NDUFA10 (126932556): NADH dehydrogenase (ubiquinone) 1 alpha subcomplex subunit 10 [K03954]
* 126937587: NADH dehydrogenase (ubiquinone) 1 alpha/beta subcomplex 1, acyl-carrier protein [K03955]
* NDUFAB1 (126944402): NADH dehydrogenase (ubiquinone) 1 alpha/beta subcomplex 1, acyl-carrier protein [K03955]
* 126951198: NADH dehydrogenase (ubiquinone) 1 alpha/beta subcomplex 1, acyl-carrier protein [K03955]
* 126932729: NADH dehydrogenase (ubiquinone) 1 alpha subcomplex subunit 11 [K03956]
* NDUFA11 (126942837): NADH dehydrogenase (ubiquinone) 1 alpha subcomplex subunit 11 [K03956]
* 126948765: NADH dehydrogenase (ubiquinone) 1 beta subcomplex subunit 1 [K03957]
* NDUFB1 (126959705): NADH dehydrogenase (ubiquinone) 1 beta subcomplex subunit 1 [K03957]
* NDUFB2 (126949662): NADH dehydrogenase (ubiquinone) 1 beta subcomplex subunit 2 [K03958]
* NDUFB3 (126932125): NADH dehydrogenase (ubiquinone) 1 beta subcomplex subunit 3 [K03959]
* 126934097: NADH dehydrogenase (ubiquinone) 1 beta subcomplex subunit 3 [K03959]
* 126934260: NADH dehydrogenase (ubiquinone) 1 beta subcomplex subunit 3 [K03959]
* 126958757: NADH dehydrogenase (ubiquinone) 1 beta subcomplex subunit 3 [K03959]
* 126935141: NADH dehydrogenase (ubiquinone) 1 beta subcomplex subunit 4 [K03960]
* 126939064: NADH dehydrogenase (ubiquinone) 1 beta subcomplex subunit 4 [K03960]
* NDUFB4 (126949249): NADH dehydrogenase (ubiquinone) 1 beta subcomplex subunit 4 [K03960]
* NDUFB5 (126948391): NADH dehydrogenase (ubiquinone) 1 beta subcomplex subunit 5 [K03961]
* NDUFB6 (126937431): NADH dehydrogenase (ubiquinone) 1 beta subcomplex subunit 6 [K03962]
* NDUFB7 (126942449): NADH dehydrogenase (ubiquinone) 1 beta subcomplex subunit 7 [K03963]
* 126934694: NADH dehydrogenase (ubiquinone) 1 beta subcomplex subunit 8 [K03964]
* 126939420: NADH dehydrogenase (ubiquinone) 1 beta subcomplex subunit 8 [K03964]
* 126944751: NADH dehydrogenase (ubiquinone) 1 beta subcomplex subunit 8 [K03964]
* 126950876: NADH dehydrogenase (ubiquinone) 1 beta subcomplex subunit 8 [K03964]
* NDUFB8 (126963088): NADH dehydrogenase (ubiquinone) 1 beta subcomplex subunit 8 [K03964]
* NDUFB9 (126961397): NADH dehydrogenase (ubiquinone) 1 beta subcomplex subunit 9 [K03965]
* NDUFB10 (126944752): NADH dehydrogenase (ubiquinone) 1 beta subcomplex subunit 10 [K03966]
* NDUFC1 (126954622): NADH dehydrogenase (ubiquinone) 1 subunit C1 [K03967]
* NDUFC2 (126935701): NADH dehydrogenase (ubiquinone) 1 subunit C2 [K03968]
* C1QA (126955835): complement C1q subcomponent subunit A [K03986]
* C1QB (126955793): complement C1q subcomponent subunit B [K03987]
* C1QC (126955912): complement C1q subcomponent subunit C [K03988]
* C5 (126937967): complement C5 isoform X1 [K03994]
* C6 (126956469): complement component 6 [K03995]
* C7 (126956445): complement component 7 [K03996]
* C8A (126932570): complement component 8 subunit alpha [K03997]
* C8B (126932947): complement component 8 subunit beta [K03998]
* C8G (126937082): complement component 8 subunit gamma [K03999]
* C9 (126956449): complement component 9 [K04000]
* PRKACG (126937647): cAMP-dependent protein kinase catalytic subunit gamma [K04345; EC 2.7.11.11]
* PRKACA (126942437): cAMP-dependent protein kinase catalytic subunit alpha isoform X1 [K04345; EC 2.7.11.11]
* PRKACB (126963591): cAMP-dependent protein kinase catalytic subunit beta isoform X1 [K04345; EC 2.7.11.11]
* PPP3CA (126954988): protein phosphatase 3 catalytic subunit alpha isoform X1 [K04348; EC 3.1.3.16]
* PPP3CC (126961264): serine\/threonine-protein phosphatase 2B catalytic subunit gamma isoform isoform X1 [K04348; EC 3.1.3.16]
* PPP3CB (126962430): serine\/threonine-protein phosphatase 2B catalytic subunit beta isoform isoform X1 [K04348; EC 3.1.3.16]
* MAPK1 (126929669): mitogen-activated protein kinase 1 [K04371; EC 2.7.11.24]
* MAPK3 (126944456): mitogen-activated protein kinase 3 isoform X1 [K04371; EC 2.7.11.24]
* ATF4 (126963745): cyclic AMP-dependent transcription factor ATF-4 [K04374]
* IL1A (126933365): interleukin-1 alpha isoform X1 [K04383]
* RAC1 (126950508): ras-related C3 botulinum toxin substrate 1 isoform X1 [K04392]
* 126954326: ras-related C3 botulinum toxin substrate 1-like [K04392]
* CASP9 (126929188): LOW QUALITY PROTEIN: caspase-9 [K04399; EC 3.4.22.62]
* MAPK10 (126954697): mitogen-activated protein kinase 8/9/10 (c-Jun N-terminal kinase) [K04440; EC 2.7.11.24]
* MAPK9 (126956917): mitogen-activated protein kinase 8/9/10 (c-Jun N-terminal kinase) [K04440; EC 2.7.11.24]
* MAPK8 (126963142): mitogen-activated protein kinase 8/9/10 (c-Jun N-terminal kinase) [K04440; EC 2.7.11.24]
* MAPK11 (126929437): p38 MAP kinase [K04441; EC 2.7.11.24]
* MAPK12 (126929447): p38 MAP kinase [K04441; EC 2.7.11.24]
* MAPK13 (126952773): p38 MAP kinase [K04441; EC 2.7.11.24]
* MAPK14 (126952775): p38 MAP kinase [K04441; EC 2.7.11.24]
* ATF2 (126932678): cyclic AMP-dependent transcription factor ATF-2 [K04450]
* DDIT3 (126930406): DNA damage-inducible transcript 3 [K04452]
* IL1B (126933366): interleukin-1 beta [K04519]
* SOD1 (126951704): superoxide dismutase [Cu-Zn] [K04565; EC 1.15.1.1]
* 126935004: caspase-12 [K04741; EC 3.4.22.-]
* CACNA1B (126936874): voltage-dependent calcium channel N type alpha-1B [K04849]
* CACNA1C (126930225): voltage-dependent calcium channel L type alpha-1C [K04850]
* CACNA1D (126948779): voltage-dependent calcium channel L type alpha-1D [K04851]
* CACNA1F (126945535): voltage-dependent calcium channel L type alpha-1F [K04853]
* CACNA1S (126939641): voltage-dependent calcium channel L type alpha-1S [K04857]
* ITPR1 (126947659): inositol 1,4,5-trisphosphate receptor type 1 isoform X1 [K04958]
* ITPR2 (126930046): inositol 1,4,5-triphosphate receptor type 2 [K04959]
* ITPR3 (126952707): inositol 1,4,5-trisphosphate receptor type 3 [K04960]
* RYR1 (126941959): ryanodine receptor 1 isoform X1 [K04961]
* RYR2 (126942683): ryanodine receptor 2 [K04962]
* RYR3 (126958870): ryanodine receptor 3 [K04963]
* GRIN1 (126936897): glutamate receptor ionotropic, NMDA 1 [K05208]
* GRIN2A (126944576): glutamate receptor ionotropic, NMDA 2A [K05209]
* GRIN2B (126930739): glutamate receptor ionotropic, NMDA 2B [K05210]
* GRIN2C (126939160): glutamate receptor ionotropic, NMDA 2C [K05211]
* GRIN2D (126943541): glutamate receptor ionotropic, NMDA 2D [K05212]
* GRIN3A (126937764): glutamate receptor ionotropic, NMDA 3A [K05213]
* GRIN3B (126942934): glutamate receptor ionotropic, NMDA 3B [K05214]
* IL6 (126950025): interleukin-6 isoform X1 [K05405]
* PRNP (126929129): major prion protein [K05634]
* LAMC1 (126950143): laminin, gamma 1 [K05635]
* FYN (126953590): tyrosine-protein kinase Fyn isoform X1 [K05703; EC 2.7.10.2]
* VDAC1 (126956005): voltage-dependent anion-selective channel protein 1 [K05862]
* SLC25A5 (126946121): ADP/ATP translocase 2 [K05863]
* 126946856: ADP/ATP translocase 3 [K05863]
* 126947143: ADP/ATP translocase 3 [K05863]
* SLC25A31 (126955617): ADP/ATP translocase 4 isoform X1 [K05863]
* SLC25A4 (126955724): ADP/ATP translocase 1 [K05863]
* CREB1 (126933094): cyclic AMP-responsive element-binding protein 1 isoform X1 [K05870]
* PRKCD (126948783): novel protein kinase C delta type [K06068; EC 2.7.11.13]
* PPP3R1 (126934067): calcineurin subunit B type 1 isoform X1 [K06268]
* PPP3R2 (126937786): calcineurin subunit B type 2 [K06268]
* CAV1 (126951206): caveolin-1 isoform X1 [K06278]
* NCAM1 (126935781): neural cell adhesion molecule 1 isoform X1 [K06491]
* NCAM2 (126949608): neural cell adhesion molecule 2 isoform X1 [K06491]
* ADRM1 (126929075): 26S proteasome regulatory subunit N13 [K06691]
* PSMD9 (126930686): 26S proteasome regulatory subunit N4 [K06693]
* 126929646: tubulin alpha-3 chain [K07374]
* TUBA8 (126929647): tubulin alpha-8 chain [K07374]
* 126930834: tubulin alpha-1B chain [K07374]
* 126930835: tubulin alpha-1A chain isoform X1 [K07374]
* 126930836: tubulin alpha-1C chain [K07374]
* TUBA4A (126932997): tubulin alpha-4A chain isoform X1 [K07374]
* TUBA3E (126947927): tubulin alpha-3E chain [K07374]
* TUBAL3 (126962351): tubulin alpha chain-like 3 [K07374]
* TUBB1 (126929351): tubulin beta-1 chain [K07375]
* TUBB4B (126936994): tubulin beta-4B chain [K07375]
* TUBB6 (126941215): tubulin beta-6 chain isoform X1 [K07375]
* TUBB4A (126942625): tubulin beta-4A chain [K07375]
* 126944112: uncharacterized protein LOC126944112 [K07375]
* 126947941: tubulin beta-8 chain-like [K07375]
* 126952529: tubulin beta-2A chain isoform X1 [K07375]
* TUBB (126953079): tubulin beta chain isoform X1 [K07375]
* 126956508: tubulin beta-8 chain-like [K07375]
* 126961754: tubulin beta-8 chain [K07375]
* RAC2 (126963767): Ras-related C3 botulinum toxin substrate 2 [K07860]
* 126944340: cytochrome b-245 light chain isoform X1 [K08009]
* NCF2 (126940149): neutrophil cytosol factor 2 isoform X1 [K08010]
* NCF1 (126950372): neutrophil cytosol factor 1 [K08011]
* NCF4 (126963740): neutrophil cytosol factor 4 isoform X1 [K08012]
* 126932751: cytochrome c [K08738]
* 126936610: cytochrome c [K08738]
* 126937973: cytochrome c [K08738]
* 126941401: cytochrome c [K08738]
* 126942126: cytochrome c [K08738]
* 126944405: cytochrome c [K08738]
* 126947125: cytochrome c [K08738]
* 126949081: cytochrome c [K08738]
* 126951393: cytochrome c [K08738]
* 126952962: cytochrome c [K08738]
* 126961774: cytochrome c [K08738]
* EIF2AK3 (126933911): eukaryotic translation initiation factor 2-alpha kinase 3 [K08860; EC 2.7.11.1]
* CREB5 (126950050): cyclic AMP-responsive element-binding protein 5 [K09047]
* CREB3L4 (126934237): cyclic AMP-responsive element-binding protein 3 [K09048]
* CREB3L1 (126935751): cyclic AMP-responsive element-binding protein 3 [K09048]
* CREB3 (126938066): cyclic AMP-responsive element-binding protein 3 [K09048]
* CREB3L3 (126942639): cyclic AMP-responsive element-binding protein 3 [K09048]
* CREB3L2 (126951142): cyclic AMP-responsive element-binding protein 3 [K09048]
* ATF6B (126953217): cyclic AMP-dependent transcription factor ATF-6 beta [K09049]
* EGR1 (126956297): early growth response protein 1 [K09203]
* HSPA5 (126937190): endoplasmic reticulum chaperone BiP [K09490; EC 5.6.1.10]
* STIP1 (126935575): stress-induced-phosphoprotein 1 [K09553]
* PPIF (126962461): peptidyl-prolyl isomerase F (cyclophilin D) [K09565; EC 5.2.1.8]
* KIF5A (126930365): kinesin heavy chain [K10396; EC 5.6.1.3]
* KIF5C (126932906): kinesin heavy chain [K10396; EC 5.6.1.3]
* KIF5B (126963379): kinesin-1 heavy chain isoform X1 [K10396; EC 5.6.1.3]
* KLC2 (126935351): kinesin light chain 2 [K10407]
* KLC3 (126943454): kinesin light chain 3 isoform X1 [K10407]
* KLC4 (126952395): kinesin light chain 4 isoform X1 [K10407]
* KLC1 (126959414): kinesin light chain 1 isoform X1 [K10407]
* SEM1 (126949968): 26S proteasome complex subunit SEM1 isoform X1 [K10881]
* 126930302: NADH dehydrogenase (ubiquinone) 1 beta subcomplex subunit 11 [K11351]
* NDUFB11 (126945660): NADH dehydrogenase (ubiquinone) 1 beta subcomplex subunit 11 [K11351]
* NDUFA12 (126930310): NADH dehydrogenase (ubiquinone) 1 alpha subcomplex subunit 12 [K11352]
* NDUFA13 (126942362): NADH dehydrogenase (ubiquinone) 1 alpha subcomplex subunit 13 [K11353]
* CCL5 (126939528): C-C motif chemokine 5 [K12499]
* CAV2 (126951208): caveolin-2 isoform X1 [K12958]
* CAV3 (126947701): caveolin-3 [K12959]
* VDAC2 (126962446): voltage-dependent anion-selective channel protein 2 [K15040]
* VDAC3 (126960768): voltage-dependent anion-selective channel protein 3 [K15041]
* MCU (126962518): calcium uniporter protein, mitochondrial isoform X1 [K20858]
* CYBB (126946357): cytochrome b-245 heavy chain [K21421; EC 1.-.-.-]
